Organism: Gossypium raimondii
Source: PlantRegMap
Method: promoter scan with the factor's binding motif, no further support

Genes with the motif in their promoter (592):
Gorai.001G001900, Gorai.001G014600, Gorai.001G015900, Gorai.001G023600, Gorai.001G028700, Gorai.001G038700, Gorai.001G067600, Gorai.001G074600, Gorai.001G105000, Gorai.001G105600, Gorai.001G106600, Gorai.001G116300, Gorai.001G139900, Gorai.001G147900, Gorai.001G155000, Gorai.001G155700, Gorai.001G161700, Gorai.001G162500, Gorai.001G163600, Gorai.001G165100, Gorai.001G166700, Gorai.001G178200, Gorai.001G179300, Gorai.001G179500, Gorai.001G200000,
Gorai.001G201400, Gorai.001G202700, Gorai.001G203000, Gorai.001G205300, Gorai.001G210200, Gorai.001G216500, Gorai.001G222300, Gorai.001G227500, Gorai.001G231400, Gorai.001G232100, Gorai.001G233600, Gorai.001G238600, Gorai.001G252700, Gorai.001G271900, Gorai.001G276700, Gorai.002G003600, Gorai.002G010000, Gorai.002G022100, Gorai.002G023200, Gorai.002G025100, Gorai.002G026400, Gorai.002G032100, Gorai.002G032600, Gorai.002G035200, Gorai.002G044600,
Gorai.002G047800, Gorai.002G048300, Gorai.002G063100, Gorai.002G073600, Gorai.002G076600, Gorai.002G080100, Gorai.002G085300, Gorai.002G091200, Gorai.002G097700, Gorai.002G100800, Gorai.002G110900, Gorai.002G114300, Gorai.002G116100, Gorai.002G123700, Gorai.002G126200, Gorai.002G127600, Gorai.002G132900, Gorai.002G134900, Gorai.002G135100, Gorai.002G135800, Gorai.002G136500, Gorai.002G141600, Gorai.002G142400, Gorai.002G145300, Gorai.002G165800,
Gorai.002G170200, Gorai.002G170400, Gorai.002G172600, Gorai.002G182100, Gorai.002G183600, Gorai.002G196900, Gorai.002G201000, Gorai.002G205600, Gorai.002G210000, Gorai.002G230100, Gorai.002G233800, Gorai.002G236800, Gorai.002G242000, Gorai.002G255100, Gorai.002G268500, Gorai.003G001500, Gorai.003G017200, Gorai.003G024900, Gorai.003G025000, Gorai.003G037300, Gorai.003G050000, Gorai.003G050600, Gorai.003G080300, Gorai.003G081700, Gorai.003G086800,
Gorai.003G092100, Gorai.003G095600, Gorai.003G111400, Gorai.003G113800, Gorai.003G116400, Gorai.003G121700, Gorai.003G122600, Gorai.003G124700, Gorai.003G125300, Gorai.003G137600, Gorai.003G145000, Gorai.003G147900, Gorai.003G148700, Gorai.003G154400, Gorai.003G157700, Gorai.003G161500, Gorai.003G163000, Gorai.003G170700, Gorai.003G177300, Gorai.003G184400, Gorai.003G184600, Gorai.004G004600, Gorai.004G011600, Gorai.004G013600, Gorai.004G022200,
Gorai.004G045300, Gorai.004G048100, Gorai.004G058400, Gorai.004G079200, Gorai.004G082000, Gorai.004G087000, Gorai.004G094900, Gorai.004G105100, Gorai.004G121400, Gorai.004G127100, Gorai.004G130000, Gorai.004G135500, Gorai.004G137200, Gorai.004G150400, Gorai.004G151000, Gorai.004G154700, Gorai.004G157900, Gorai.004G161300, Gorai.004G177700, Gorai.004G179200, Gorai.004G179300, Gorai.004G186500, Gorai.004G190900, Gorai.004G195300, Gorai.004G203300,
Gorai.004G207000, Gorai.004G219200, Gorai.004G220000, Gorai.004G229300, Gorai.004G230500, Gorai.004G247700, Gorai.004G278300, Gorai.004G283900, Gorai.004G284600, Gorai.005G008400, Gorai.005G009100, Gorai.005G012500, Gorai.005G025500, Gorai.005G039100, Gorai.005G057100, Gorai.005G063500, Gorai.005G064600, Gorai.005G069400, Gorai.005G071500, Gorai.005G097200, Gorai.005G098200, Gorai.005G104000, Gorai.005G106500, Gorai.005G107000, Gorai.005G114600,
Gorai.005G117500, Gorai.005G117700, Gorai.005G134500, Gorai.005G138100, Gorai.005G142500, Gorai.005G144800, Gorai.005G150200, Gorai.005G160100, Gorai.005G160300, Gorai.005G163800, Gorai.005G167000, Gorai.005G179100, Gorai.005G179400, Gorai.005G189100, Gorai.005G192800, Gorai.005G198000, Gorai.005G207100, Gorai.005G207600, Gorai.005G217100, Gorai.005G219600, Gorai.005G229500, Gorai.005G231100, Gorai.005G234100, Gorai.005G240400, Gorai.005G243800,
Gorai.005G249700, Gorai.005G250500, Gorai.005G267600, Gorai.006G007300, Gorai.006G013800, Gorai.006G026100, Gorai.006G030000, Gorai.006G039500, Gorai.006G047500, Gorai.006G048100, Gorai.006G052000, Gorai.006G061900, Gorai.006G066000, Gorai.006G073100, Gorai.006G077400, Gorai.006G118500, Gorai.006G124600, Gorai.006G143500, Gorai.006G148300, Gorai.006G153600, Gorai.006G153900, Gorai.006G155200, Gorai.006G157600, Gorai.006G160200, Gorai.006G161400,
Gorai.006G161600, Gorai.006G164700, Gorai.006G170100, Gorai.006G175800, Gorai.006G182000, Gorai.006G192600, Gorai.006G202100, Gorai.006G202900, Gorai.006G208100, Gorai.006G217500, Gorai.006G223000, Gorai.006G247300, Gorai.006G251700, Gorai.006G253900, Gorai.006G263800, Gorai.006G267500, Gorai.006G267700, Gorai.006G273100, Gorai.007G005500, Gorai.007G007800, Gorai.007G009600, Gorai.007G017600, Gorai.007G029300, Gorai.007G030200, Gorai.007G033100,
Gorai.007G035600, Gorai.007G044500, Gorai.007G047500, Gorai.007G051700, Gorai.007G057700, Gorai.007G060800, Gorai.007G061600, Gorai.007G068200, Gorai.007G068300, Gorai.007G071400, Gorai.007G071500, Gorai.007G079200, Gorai.007G086700, Gorai.007G089900, Gorai.007G090400, Gorai.007G104000, Gorai.007G117200, Gorai.007G117600, Gorai.007G126100, Gorai.007G133300, Gorai.007G144100, Gorai.007G148900, Gorai.007G154100, Gorai.007G162000, Gorai.007G165900,
Gorai.007G182600, Gorai.007G201100, Gorai.007G207100, Gorai.007G215400, Gorai.007G216300, Gorai.007G220700, Gorai.007G229300, Gorai.007G230200, Gorai.007G232600, Gorai.007G234200, Gorai.007G248700, Gorai.007G262900, Gorai.007G265900, Gorai.007G269500, Gorai.007G269800, Gorai.007G270100, Gorai.007G270700, Gorai.007G284000, Gorai.007G286200, Gorai.007G290600, Gorai.007G301200, Gorai.007G301900, Gorai.007G305700, Gorai.007G306200, Gorai.007G321000,
Gorai.007G321800, Gorai.007G324600, Gorai.007G340700, Gorai.007G348400, Gorai.007G352100, Gorai.007G354300, Gorai.007G359700, Gorai.007G360600, Gorai.007G373200, Gorai.008G000400, Gorai.008G007700, Gorai.008G010000, Gorai.008G014200, Gorai.008G020400, Gorai.008G020700, Gorai.008G037500, Gorai.008G047700, Gorai.008G049600, Gorai.008G052600, Gorai.008G054600, Gorai.008G059700, Gorai.008G060200, Gorai.008G063800, Gorai.008G073300, Gorai.008G077400,
Gorai.008G084500, Gorai.008G084700, Gorai.008G090000, Gorai.008G092600, Gorai.008G100900, Gorai.008G117300, Gorai.008G126500, Gorai.008G131800, Gorai.008G134700, Gorai.008G144100, Gorai.008G144900, Gorai.008G149000, Gorai.008G154500, Gorai.008G165100, Gorai.008G167900, Gorai.008G168300, Gorai.008G173200, Gorai.008G176300, Gorai.008G176900, Gorai.008G177200, Gorai.008G183000, Gorai.008G185900, Gorai.008G191900, Gorai.008G192700, Gorai.008G198700,
Gorai.008G204200, Gorai.008G207300, Gorai.008G208800, Gorai.008G224000, Gorai.008G236800, Gorai.008G237400, Gorai.008G239300, Gorai.008G258000, Gorai.008G260800, Gorai.008G264800, Gorai.008G265900, Gorai.008G267900, Gorai.008G273300, Gorai.008G273600, Gorai.008G275000, Gorai.008G285200, Gorai.008G290000, Gorai.008G292100, Gorai.008G292900, Gorai.008G294900, Gorai.009G003800, Gorai.009G006800, Gorai.009G015100, Gorai.009G020500, Gorai.009G024400,
Gorai.009G029600, Gorai.009G032400, Gorai.009G033000, Gorai.009G035400, Gorai.009G053100, Gorai.009G053300, Gorai.009G054100, Gorai.009G057600, Gorai.009G057900, Gorai.009G059600, Gorai.009G059800, Gorai.009G059900, Gorai.009G061300, Gorai.009G064500, Gorai.009G080500, Gorai.009G081700, Gorai.009G086500, Gorai.009G095300, Gorai.009G099400, Gorai.009G108500, Gorai.009G114300, Gorai.009G119900, Gorai.009G134500, Gorai.009G136100, Gorai.009G136400,
Gorai.009G138200, Gorai.009G151500, Gorai.009G159500, Gorai.009G169300, Gorai.009G183300, Gorai.009G184300, Gorai.009G184400, Gorai.009G189300, Gorai.009G193100, Gorai.009G193700, Gorai.009G194000, Gorai.009G201400, Gorai.009G210000, Gorai.009G215200, Gorai.009G217200, Gorai.009G217800, Gorai.009G224000, Gorai.009G224100, Gorai.009G226400, Gorai.009G227500, Gorai.009G228600, Gorai.009G235700, Gorai.009G239200, Gorai.009G258000, Gorai.009G267700,
Gorai.009G274200, Gorai.009G290800, Gorai.009G313500, Gorai.009G316600, Gorai.009G317400, Gorai.009G324100, Gorai.009G347500, Gorai.009G367500, Gorai.009G376100, Gorai.009G387200, Gorai.009G430000, Gorai.009G438100, Gorai.009G442300, Gorai.009G454000, Gorai.010G001000, Gorai.010G014100, Gorai.010G030000, Gorai.010G032800, Gorai.010G034000, Gorai.010G037500, Gorai.010G038500, Gorai.010G039200, Gorai.010G054500, Gorai.010G054900, Gorai.010G060300,
Gorai.010G068000, Gorai.010G069900, Gorai.010G070800, Gorai.010G074400, Gorai.010G077900, Gorai.010G084300, Gorai.010G086000, Gorai.010G099400, Gorai.010G103600, Gorai.010G109300, Gorai.010G117800, Gorai.010G134700, Gorai.010G160500, Gorai.010G175000, Gorai.010G177400, Gorai.010G188900, Gorai.010G192800, Gorai.010G220400, Gorai.010G226600, Gorai.010G235700, Gorai.010G256600, Gorai.011G000800, Gorai.011G013400, Gorai.011G013500, Gorai.011G028300,
Gorai.011G035800, Gorai.011G053900, Gorai.011G055800, Gorai.011G056200, Gorai.011G059100, Gorai.011G060200, Gorai.011G069900, Gorai.011G078800, Gorai.011G081200, Gorai.011G085200, Gorai.011G088200, Gorai.011G090100, Gorai.011G103100, Gorai.011G111800, Gorai.011G114900, Gorai.011G116200, Gorai.011G116900, Gorai.011G117000, Gorai.011G133500, Gorai.011G147700, Gorai.011G148900, Gorai.011G150200, Gorai.011G152900, Gorai.011G162100, Gorai.011G194700,
Gorai.011G214200, Gorai.011G216500, Gorai.011G223000, Gorai.011G225200, Gorai.011G227300, Gorai.011G232900, Gorai.011G270800, Gorai.011G275100, Gorai.011G279300, Gorai.011G280000, Gorai.011G280800, Gorai.011G281600, Gorai.011G286300, Gorai.011G291100, Gorai.011G295800, Gorai.012G001100, Gorai.012G002500, Gorai.012G003500, Gorai.012G007500, Gorai.012G010400, Gorai.012G027700, Gorai.012G029200, Gorai.012G037600, Gorai.012G040000, Gorai.012G042000,
Gorai.012G053300, Gorai.012G071800, Gorai.012G088500, Gorai.012G093100, Gorai.012G096400, Gorai.012G104800, Gorai.012G111000, Gorai.012G113000, Gorai.012G115100, Gorai.012G117600, Gorai.012G123600, Gorai.012G124600, Gorai.012G126800, Gorai.012G126900, Gorai.012G129900, Gorai.012G132200, Gorai.012G132500, Gorai.012G148100, Gorai.012G148600, Gorai.012G158700, Gorai.012G183500, Gorai.013G010500, Gorai.013G010600, Gorai.013G014200, Gorai.013G019800,
Gorai.013G020100, Gorai.013G022700, Gorai.013G036500, Gorai.013G038800, Gorai.013G047500, Gorai.013G056700, Gorai.013G061300, Gorai.013G063800, Gorai.013G074600, Gorai.013G075200, Gorai.013G075300, Gorai.013G087800, Gorai.013G093300, Gorai.013G100300, Gorai.013G121100, Gorai.013G128500, Gorai.013G131400, Gorai.013G131600, Gorai.013G135600, Gorai.013G145900, Gorai.013G161100, Gorai.013G163400, Gorai.013G166500, Gorai.013G167100, Gorai.013G167300,
Gorai.013G167500, Gorai.013G176400, Gorai.013G182100, Gorai.013G185500, Gorai.013G187700, Gorai.013G209900, Gorai.013G213100, Gorai.013G222100, Gorai.013G222700, Gorai.013G227200, Gorai.013G232800, Gorai.013G240200, Gorai.013G268700, Gorai.013G270200, Gorai.013G271800, Gorai.N012000, Gorai.N020400

Regulon: Gorai.004G166800 targets
